Tetrahydrofolate interconversion in Sphingorhabdus rigui

Class: One-carbon metabolism. Proteins placed by automatic annotation (unreviewed entries).

Member: glycine hydroxymethyltransferase (EC 2.1.2.1); D-alanine 2-hydroxymethyltransferase (EC 2.1.2.7). Genes: glyA (GGR91_001286, A0A840B3D1)
  (6R)-5,10-methylene-5,6,7,8-tetrahydrofolate + glycine + H2O = (6S)-5,6,7,8-tetrahydrofolate + L-serine [RHEA:15481]
  (6R)-5,10-methylene-5,6,7,8-tetrahydrofolate + D-alanine + H2O = 2-methylserine + (6S)-5,6,7,8-tetrahydrofolate [RHEA:10064]
Member: methylenetetrahydrofolate reductase (NADH) (EC 1.5.1.54); methylenetetrahydrofolate reductase [NAD(P)H] (EC 1.5.1.20). Genes: GGR91_000020 (A0A840AUH6)
  (6S)-5-methyl-5,6,7,8-tetrahydrofolate + NAD(+) = (6R)-5,10-methylene-5,6,7,8-tetrahydrofolate + NADH + H(+) [RHEA:19821]
Member: methenyltetrahydrofolate cyclohydrolase (EC 3.5.4.9); methylenetetrahydrofolate dehydrogenase (NADP(+)) (EC 1.5.1.5). Genes: folD (GGR91_002067, A0A840B1H7)
  (6R)-5,10-methenyltetrahydrofolate + H2O = (6R)-10-formyltetrahydrofolate + H(+) [RHEA:23700]
  (6R)-5,10-methylene-5,6,7,8-tetrahydrofolate + NADP(+) = (6R)-5,10-methenyltetrahydrofolate + NADPH [RHEA:22812]
